A KEGG organism pathway
Organism: Kwoniella shandongensis (Eukaryotes > Fungi > Basidiomycetes > Tremellomycetes)
The steps and any description are KEGG's general ones. This genome's genes are matched to them by orthology.
Only part of this genome's gene assignments is listed here.

Reactions
* 2-Oxo-3-hydroxy-4-phosphobutanoate <=> O-Phospho-4-hydroxy-L-threonine. O-Phospho-4-hydroxy-L-threonine + 2-Oxoglutarate <=> 2-Oxo-3-hydroxy-4-phosphobutanoate + L-Glutamate (R05085, EC 2.6.1.52). Catalysed by phosphoserine aminotransferase: CI109_100847 (43591390).
* Pyridoxine phosphate => Pyridoxal phosphate. Pyridoxine phosphate + Oxygen <=> Hydrogen peroxide + Pyridoxal phosphate (R00278, EC 1.4.3.5). Catalysed by pyridoxamine 5'-phosphate oxidase: CI109_101289 (43590630), CI109_106100 (43591653).
* D-Ribose 5-phosphate + D-Glyceraldehyde 3-phosphate + L-Glutamine => Pyridoxal phosphate. D-Ribose 5-phosphate + D-Glyceraldehyde 3-phosphate + L-Glutamine <=> Pyridoxal phosphate + L-Glutamate + 3 H2O + Orthophosphate (R10089, EC 4.3.3.6). Catalysed by pyridoxal 5'-phosphate synthase pdxS subunit: CI109_107030 (43592731); pyridoxal 5'-phosphate synthase pdxT subunit: CI109_106919 (43586127).
* O-Phospho-4-hydroxy-L-threonine => 4-Hydroxy-L-threonine. O-Phospho-4-hydroxy-L-threonine + H2O <=> 4-Hydroxy-L-threonine + Orthophosphate (R05086, EC 4.2.3.1). Catalysed by threonine synthase: CI109_100157 (43591048).
* Pyridoxal => Pyridoxal phosphate. ATP + Pyridoxal <=> ADP + Pyridoxal phosphate (R00174, EC 2.7.1.35). Catalysed by pyridoxine kinase: CI109_101598 (43586577).
* Pyridoxal phosphate => Pyridoxal. Pyridoxal phosphate + H2O <=> Pyridoxal + Orthophosphate (R00173, EC 3.1.3.74). Catalysed by pyridoxal phosphate phosphatase PHOSPHO2: CI109_104159 (43588227).
* Pyridoxine <=> Pyridoxal. Pyridoxine + Oxygen <=> Pyridoxal + Hydrogen peroxide (R01711, EC 1.4.3.5). Catalysed by pyridoxamine 5'-phosphate oxidase: CI109_101289, CI109_106100.
* Pyridoxine => Pyridoxine phosphate. ATP + Pyridoxine <=> ADP + Pyridoxine phosphate (R01909, EC 2.7.1.35). Catalysed by pyridoxine kinase: CI109_101598.
* Pyridoxine phosphate => Pyridoxine. Pyridoxine + Orthophosphate <=> Pyridoxine phosphate + H2O (R01911, EC 3.1.3.74). Catalysed by pyridoxal phosphate phosphatase PHOSPHO2: CI109_104159.
* Pyridoxamine phosphate => Pyridoxal phosphate. Pyridoxamine phosphate + H2O + Oxygen <=> Pyridoxal phosphate + Ammonia + Hydrogen peroxide (R00277, EC 1.4.3.5). Catalysed by pyridoxamine 5'-phosphate oxidase: CI109_101289, CI109_106100.
* Pyridoxamine <=> Pyridoxal. Pyridoxamine + H2O + Oxygen <=> Pyridoxal + Ammonia + Hydrogen peroxide (R01710, EC 1.4.3.5). Catalysed by pyridoxamine 5'-phosphate oxidase: CI109_101289, CI109_106100.
* Pyridoxamine => Pyridoxamine phosphate. ATP + Pyridoxamine <=> ADP + Pyridoxamine phosphate (R02493, EC 2.7.1.35). Catalysed by pyridoxine kinase: CI109_101598.
* Pyridoxamine phosphate => Pyridoxamine. Pyridoxamine + Orthophosphate <=> Pyridoxamine phosphate + H2O (R02494, EC 3.1.3.74). Catalysed by pyridoxal phosphate phosphatase PHOSPHO2: CI109_104159.

Name of this pathway: Vitamin B6 metabolism - Kwoniella shandongensis
KEGG pathway ksn00750
Class: Metabolism > Metabolism of cofactors and vitamins

Modules complete in this genome
* Pyridoxal phosphate biosynthesis, R5P + glyceraldehyde-3P + glutamine => pyridoxal-P (M00916)
